# Lysine degradation - Pyrobaculum oguniense
KEGG pathway pog00310
Organism: Pyrobaculum oguniense (Prokaryotes > Archaea > Thermoproteota > Pyrobaculum)
Projected from a reference pathway through KEGG orthologs, so not all of it need apply to this organism.
Class: Metabolism > Amino acid metabolism

Reactions:
  Crotonoyl-CoA => (S)-3-Hydroxybutanoyl-CoA. (S)-3-Hydroxybutanoyl-CoA <=> Crotonoyl-CoA + H2O (R03026, EC 4.2.1.17). Catalysed by enoyl-CoA hydratase: Pogu_1350.
  Acetoacetyl-CoA => Acetyl-CoA. 2 Acetyl-CoA <=> CoA + Acetoacetyl-CoA (R00238, EC 2.3.1.9). Catalysed by acetyl-CoA C-acetyltransferase: Pogu_1346, Pogu_1537, Pogu_1904, Pogu_1982, Pogu_1983, Pogu_1986, Pogu_2093, Pogu_2672.
  Enzyme N6-(dihydrolipoyl)lysine => Enzyme N6-(lipoyl)lysine. Enzyme N6-(dihydrolipoyl)lysine + NAD+ <=> Enzyme N6-(lipoyl)lysine + NADH + H+ (R07618, EC 1.8.1.4). Catalysed by dihydrolipoyl dehydrogenase: Pogu_1069.
  4-Trimethylammoniobutanal => 4-Trimethylammoniobutanoate. 4-Trimethylammoniobutanal + NAD+ + H2O <=> 4-Trimethylammoniobutanoate + NADH + H+ (R03283, EC 1.2.1.3). Catalysed by aldehyde dehydrogenase (NAD+): Pogu_1992.
